Organism: Paenibacillus xerothermodurans. Proteins placed by automatic annotation (unreviewed entries).

Sub-pathway: cob(II)yrinate a,c-diamide from sirohydrochlorin (anaerobic route)
Step 6 of 10: cobalt-precorrin-5B (C(1))-methyltransferase (EC 2.1.1.195). Genes: cbiD (CBW46_013540, A0A2W1NB37)
  Co-precorrin-5B + S-adenosyl-L-methionine = Co-precorrin-6A + S-adenosyl-L-homocysteine [RHEA:26285]
Step 10 of 10: cobyrinate a,c-diamide synthase (glutamine-hydrolyzing) (EC 6.3.5.11). Genes: cbiA (CBW46_013515, A0A2W1NRS3)
  cob(II)yrinate + 2 L-glutamine + 2 ATP + 2 H2O = cob(II)yrinate a,c diamide + 2 L-glutamate + 2 ADP + 2 phosphate + 2 H(+) [RHEA:26289]

Sub-pathway: adenosylcobalamin from cob(II)yrinate a,c-diamide
Step 2 of 7: corrinoid adenosyltransferase (EC 2.5.1.17). Genes: CBW46_013095 (A0A2W1NXN4)
  2 cob(II)yrinate a,c diamide + reduced [electron-transfer flavoprotein] + 2 ATP = 2 adenosylcob(III)yrinate a,c-diamide + 2 triphosphate + oxidized [electron-transfer flavoprotein] + 3 H(+) [RHEA:11528]
  2 cob(II)alamin + reduced [electron-transfer flavoprotein] + 2 ATP = 2 adenosylcob(III)alamin + 2 triphosphate + oxidized [electron-transfer flavoprotein] + 3 H(+) [RHEA:28671]
Step 5 of 7: adenosylcobinamide-phosphate guanylyltransferase (EC 2.7.7.62); adenosylcobinamide kinase (EC 2.7.1.156). Genes: CBW46_013115 (A0A2W1NRK8)
  adenosylcob(III)inamide phosphate + GTP + H(+) = adenosylcob(III)inamide-GDP + diphosphate [RHEA:22712]
  adenosylcob(III)inamide + ATP = adenosylcob(III)inamide phosphate + ADP + H(+) [RHEA:15769]
  adenosylcob(III)inamide + GTP = adenosylcob(III)inamide phosphate + GDP + H(+) [RHEA:15765]
Step 7 of 7: adenosylcobinamide-GDP ribazoletransferase (EC 2.7.8.26). Genes: cobS (CBW46_013105, A0A2W1N8X9)
  alpha-ribazole 5'-phosphate + adenosylcob(III)inamide-GDP = adenosylcob(III)alamin 5'-phosphate + GMP + H(+) [RHEA:23560]
  alpha-ribazole + adenosylcob(III)inamide-GDP = adenosylcob(III)alamin + GMP + H(+) [RHEA:16049]

Not placed at a step:
Member: threonine-phosphate decarboxylase (EC 4.1.1.81). Genes: cobQ (CBW46_013100, A0A2W1NN74)
  O-phospho-L-threonine + H(+) = (R)-1-aminopropan-2-yl phosphate + CO2 [RHEA:11492]
Other members. Genes: cobI (CBW46_013530, A0A2W1N763), CBW46_013535 (A0A2W1N9W8), cobD (CBW46_013110, A0A2W1NLP7), cobJ (CBW46_013560, A0A2W1NLW9), cobK (CBW46_013550, A0A2W1NNE5), CBW46_013545 (A0A2W1NY03), cobM (CBW46_013525, A0A2W1NZY9)

Pathway: adenosylcobalamin biosynthesis (cofactor biosynthesis) in Paenibacillus xerothermodurans.
